XMP biosynthesis via salvage pathway in Devosia elaeis

Class: Purine metabolism. Proteins placed by automatic annotation (unreviewed entries).

Sub-pathway: XMP from xanthine
Step 1 of 1: xanthine phosphoribosyltransferase (EC 2.4.2.22); hypoxanthine phosphoribosyltransferase (EC 2.4.2.8). Genes: gpt (A3840_04965, A0A178I3F6)
  XMP + diphosphate = xanthine + 5-phospho-alpha-D-ribose 1-diphosphate [RHEA:10800]
  GMP + diphosphate = guanine + 5-phospho-alpha-D-ribose 1-diphosphate [RHEA:25424]
  IMP + diphosphate = hypoxanthine + 5-phospho-alpha-D-ribose 1-diphosphate [RHEA:17973]
